Glycolysis / Gluconeogenesis - Pseudotamlana carrageenivorans
KEGG pathway taj00010
Organism: Pseudotamlana carrageenivorans (Prokaryotes > Bacteria > Bacteroidota > Pseudotamlana)
Projected from a reference pathway through KEGG orthologs, so not all of it need apply to this organism.
Class: Metabolism > Carbohydrate metabolism

[Gluconeogenesis, oxaloacetate => fructose-6P (module M00003, complete in this genome)]
Step 1: Oxaloacetate => Phosphoenolpyruvate. ATP + Oxaloacetate <=> ADP + Phosphoenolpyruvate + CO2 (R00341, EC 4.1.1.49). Catalysed by phosphoenolpyruvate carboxykinase (ATP): pckA (C1A40_09275).
Step 2: Phosphoenolpyruvate <=> 2-Phospho-D-glycerate. 2-Phospho-D-glycerate <=> Phosphoenolpyruvate + H2O (R00658, EC 4.2.1.11). Catalysed by enolase 1/2/3: C1A40_03670.
Step 3: 2-Phospho-D-glycerate <=> 3-Phospho-D-glycerate (R01518, EC 5.4.2.12). Catalysed by 2,3-bisphosphoglycerate-independent phosphoglycerate mutase: C1A40_02655.
Step 4: 3-Phospho-D-glycerate <=> 3-Phospho-D-glyceroyl phosphate. ATP + 3-Phospho-D-glycerate <=> ADP + 3-Phospho-D-glyceroyl phosphate (R01512, EC 2.7.2.3). Catalysed by phosphoglycerate kinase: pgk (C1A40_06800).
Step 5: 3-Phospho-D-glyceroyl phosphate <=> D-Glyceraldehyde 3-phosphate. D-Glyceraldehyde 3-phosphate + Orthophosphate + NAD+ <=> 3-Phospho-D-glyceroyl phosphate + NADH + H+ (R01061, EC 1.2.1.12). Catalysed by glyceraldehyde 3-phosphate dehydrogenase (phosphorylating): C1A40_00045, gap (C1A40_02505), gap (C1A40_14530).
Step 6: D-Glyceraldehyde 3-phosphate <=> Glycerone phosphate (R01015, EC 5.3.1.1). Catalysed by triosephosphate isomerase (TIM): C1A40_11815.
Step 7: Glycerone phosphate + D-Glyceraldehyde 3-phosphate <=> D-Fructose 1,6-bisphosphate. D-Fructose 1,6-bisphosphate <=> Glycerone phosphate + D-Glyceraldehyde 3-phosphate (R01068, EC 4.1.2.13). Catalysed by fructose-bisphosphate aldolase, class II: C1A40_11300, C1A40_12510.
Step 8: D-Fructose 1,6-bisphosphate => D-Fructose 6-phosphate. D-Fructose 1,6-bisphosphate + H2O <=> D-Fructose 6-phosphate + Orthophosphate (R00762, EC 3.1.3.11). Catalysed by fructose-1,6-bisphosphatase I: C1A40_04565.

[Pyruvate oxidation, pyruvate => acetyl-CoA (module M00307, complete in this genome)]
Step 1: Pyruvate + Thiamin diphosphate => 2-(alpha-Hydroxyethyl)thiamine diphosphate. Pyruvate + Thiamin diphosphate <=> 2-(alpha-Hydroxyethyl)thiamine diphosphate + CO2 (R00014, EC 1.2.4.1). Catalysed by pyruvate dehydrogenase E1 component subunit alpha: pdhA (C1A40_04085); pyruvate dehydrogenase E1 component subunit beta: C1A40_09470.
Step 2: 2-(alpha-Hydroxyethyl)thiamine diphosphate + Enzyme N6-(lipoyl)lysine <=> [Dihydrolipoyllysine-residue acetyltransferase] S-acetyldihydrolipoyllysine + Thiamin diphosphate (R03270, EC 1.2.4.1). Catalysed by pyruvate dehydrogenase E1 component subunit alpha: pdhA; pyruvate dehydrogenase E1 component subunit beta: C1A40_09470.
Step 3: [Dihydrolipoyllysine-residue acetyltransferase] S-acetyldihydrolipoyllysine <=> Acetyl-CoA + Enzyme N6-(dihydrolipoyl)lysine. Acetyl-CoA + Enzyme N6-(dihydrolipoyl)lysine <=> CoA + [Dihydrolipoyllysine-residue acetyltransferase] S-acetyldihydrolipoyllysine (R02569, EC 2.3.1.12). Catalysed by pyruvate dehydrogenase E2 component (dihydrolipoyllysine-residue acetyltransferase): C1A40_04080.
  Alternative to steps 1-3: Pyruvate => Acetyl-CoA. Pyruvate + CoA + NAD+ <=> Acetyl-CoA + CO2 + NADH + H+ (R00209, EC 1.2.1.104). Catalysed by pyruvate dehydrogenase E1 component subunit alpha: pdhA; pyruvate dehydrogenase E1 component subunit beta: C1A40_09470; dihydrolipoyl dehydrogenase: lpdA (C1A40_12335), lpdA (C1A40_16760); pyruvate dehydrogenase E2 component (dihydrolipoyllysine-residue acetyltransferase): C1A40_04080.
Step 4: Enzyme N6-(dihydrolipoyl)lysine <=> Enzyme N6-(lipoyl)lysine. Enzyme N6-(dihydrolipoyl)lysine + NAD+ <=> Enzyme N6-(lipoyl)lysine + NADH + H+ (R07618, EC 1.8.1.4). Catalysed by dihydrolipoyl dehydrogenase: lpdA.

[Glycolysis (Embden-Meyerhof pathway), glucose => pyruvate (module M00001, partly present)]
Step 1: alpha-D-Glucose => alpha-D-Glucose 6-phosphate. Reaction R01786 or R02189 or R09085. No gene is listed for this step.
Step 2: alpha-D-Glucose 6-phosphate <=> D-Fructose 6-phosphate (R13199, EC 5.3.1.9). Catalysed by glucose-6-phosphate isomerase: C1A40_04235.
Step 3: D-Fructose 6-phosphate => D-Fructose 1,6-bisphosphate. ATP + D-Fructose 6-phosphate <=> ADP + D-Fructose 1,6-bisphosphate (R00756, EC 2.7.1.11). Catalysed by 6-phosphofructokinase 1: pfkA (C1A40_14525); ATP-dependent phosphofructokinase / diphosphate-dependent phosphofructokinase: C1A40_05130.
Step 4: D-Fructose 1,6-bisphosphate <=> Glycerone phosphate + D-Glyceraldehyde 3-phosphate. Reaction R01068 (C1A40_11300, C1A40_12510), as in step 7 of module M00003.
Step 5: Glycerone phosphate <=> D-Glyceraldehyde 3-phosphate. Reaction R01015 (C1A40_11815), as in step 6 of module M00003.
Step 6: D-Glyceraldehyde 3-phosphate <=> 3-Phospho-D-glyceroyl phosphate. Reaction R01061 (C1A40_00045, gap), as in step 5 of module M00003.
Step 7: 3-Phospho-D-glyceroyl phosphate <=> 3-Phospho-D-glycerate. Reaction R01512 (pgk), as in step 4 of module M00003.
Step 8: 3-Phospho-D-glycerate <=> 2-Phospho-D-glycerate. Reaction R01518 (C1A40_02655), as in step 3 of module M00003.
Step 9: 2-Phospho-D-glycerate <=> Phosphoenolpyruvate. Reaction R00658 (C1A40_03670), as in step 2 of module M00003.
Step 10: Phosphoenolpyruvate => Pyruvate. ATP + Pyruvate <=> ADP + Phosphoenolpyruvate (R00200, EC 2.7.1.40). Catalysed by pyruvate kinase: pyk (C1A40_07665).

[Further reactions]
  alpha-D-Glucose <=> beta-D-Glucose (R01602, EC 5.1.3.3). Catalysed by aldose 1-epimerase: C1A40_00255, C1A40_12455, C1A40_16115.
  alpha-D-Glucose 6-phosphate <=> beta-D-Glucose 6-phosphate (R02739, EC 5.3.1.9). Catalysed by glucose-6-phosphate isomerase: C1A40_04235.
  alpha-D-Glucose 6-phosphate <=> beta-D-Fructose 6-phosphate (R02740, EC 5.3.1.9). Catalysed by glucose-6-phosphate isomerase: C1A40_04235.
  D-Fructose 6-phosphate <=> D-Fructose 1,6-bisphosphate. Diphosphate + D-Fructose 6-phosphate <=> Orthophosphate + D-Fructose 1,6-bisphosphate (R00764, EC 2.7.1.90). Catalysed by ATP-dependent phosphofructokinase / diphosphate-dependent phosphofructokinase: C1A40_05130.
  D-Glyceraldehyde 3-phosphate => 3-Phospho-D-glycerate. D-Glyceraldehyde 3-phosphate + NADP+ + H2O <=> 3-Phospho-D-glycerate + NADPH + H+ (R01058, EC 1.2.1.9). Catalysed by glyceraldehyde-3-phosphate dehydrogenase (NADP+): C1A40_09535.
  Pyruvate <=> Phosphoenolpyruvate. ATP + Pyruvate + H2O <=> AMP + Phosphoenolpyruvate + Orthophosphate (R00199, EC 2.7.9.2). Catalysed by pyruvate, water dikinase: C1A40_08750.
  Acetate => Acetyl-CoA. ATP + Acetate + CoA <=> AMP + Diphosphate + Acetyl-CoA (R00235, EC 6.2.1.1). Catalysed by acetyl-CoA synthetase: acs (C1A40_13665).
  Acetaldehyde <=> Acetate. Acetaldehyde + NAD+ + H2O <=> Acetate + NADH + H+ (R00710, EC 1.2.1.3). Catalysed by aldehyde dehydrogenase (NAD+): C1A40_11625.
  D-Glucose 1-phosphate => alpha-D-Glucose. D-Glucose 1-phosphate + H2O <=> alpha-D-Glucose + Orthophosphate (R00947, EC 3.1.3.10). Catalysed by glucose-1-phosphatase: C1A40_18035.
  D-Glucose 1-phosphate <=> alpha-D-Glucose 6-phosphate (R00959, EC 5.4.2.2). Catalysed by phosphoglucomutase: C1A40_01315.

[Modules complete in this genome]
  Glycolysis, core module involving three-carbon compounds (M00002)
  Gluconeogenesis, oxaloacetate => fructose-6P (M00003)
  Pyruvate oxidation, pyruvate => acetyl-CoA (M00307)
